# Ribosome biogenesis in eukaryotes - Streptomyces vinaceusdrappus
KEGG pathway svq03008
Organism: Streptomyces vinaceusdrappus (Prokaryotes > Bacteria > Actinomycetota > Streptomyces)
Projected from a reference pathway through KEGG orthologs, so not all of it need apply to this organism.
Only part of this genome's gene assignments is listed here.
Class: Genetic Information Processing > Translation

## Genes
* rnc (N6Q81_24935): ribonuclease III [K03685; EC 3.1.26.3]
* orn (N6Q81_13095): oligoribonuclease [K13288; EC 3.1.-.-]
